One subsystem of 1611836.4 (emmamglass/ProbioticsAndWomensHealth), a genome-scale metabolic model of Staphylococcus pragensis: 3 reactions and 4 genes.
The model file names no subsystems; reactions are grouped by the subsystem or pathway that their identifiers have in BiGG, VMH, KEGG or MetaCyc, so a group may be only a fragment of its pathway.
Gene identifiers with a prefix, such as metz:METMT2_0819, appear to be sequence matches in KEGG and can belong to other species.

reaction | equation | compartment | EC | gene rule | PMID
UDP-N-acetylmuramate:L-alanine ligase (ADP-forming) | UDP-MurNAc + ATP + L-Alanine -> UDP-N-acetylmuramoyl-L-alanine + ADP + Phosphate + H+ | cytosol | 6.3.2.8 | metz:METMT2_0819 or sha:SH1182 | -
UDP-N-acetylmuramoyl-L-alanine:D-glutamate ligase(ADP-forming) | UDP-N-acetylmuramoyl-L-alanine + ATP + D-Glutamate -> UDP-N-acetylmuramoyl-L-alanyl-D-glutamate + ADP + Phosphate + H+ | cytosol | 6.3.2.9 | sha:SH1732 | -
Glutamate Racemase | L-Glutamate <-> D-Glutamate | cytosol | 5.1.1.3 | sha:SH1811 | -

Genes: metz:METMT2_0819, sha:SH1182, sha:SH1732, sha:SH1811

Subsystem: D-Glutamine and D-glutamate metabolism